Protein homeostasis > proteolysis > serine-type peptidase activities > S8-class protease (subtilisin) families > protease (SBT6.1)
Miscanthus sinensis, MapMan bin assignment (PLAZA 5.0)

Identifier: 19.4.2.1.6
Parent bin: Protein homeostasis > proteolysis > serine-type peptidase activities > S8-class protease (subtilisin) families

Genes assigned to this bin (2):
- Misin18G054200
- Misin19G053300
